UMP biosynthesis via de novo pathway in Acidianus ambivalens

Class: Pyrimidine metabolism. Proteins placed by automatic annotation (unreviewed entries).

Sub-pathway: (S)-dihydroorotate from bicarbonate
Step 1 of 3: carbamoyl-phosphate synthase (glutamine-hydrolyzing) (EC 6.3.5.5); glutaminase (EC 3.5.1.2). Genes: carA (D1866_00405, A0A650CS63)
  hydrogencarbonate + L-glutamine + 2 ATP + H2O = carbamoyl phosphate + L-glutamate + 2 ADP + phosphate + 2 H(+) [RHEA:18633]
  L-glutamine + H2O = L-glutamate + NH4(+) [RHEA:15889]
Step 1 of 3: carbamoyl-phosphate synthase (glutamine-hydrolyzing) (EC 6.3.5.5); carbamoyl-phosphate synthase (ammonia) (EC 6.3.4.16). Genes: carB (D1866_00400, A0A650CS62)
  hydrogencarbonate + L-glutamine + 2 ATP + H2O = carbamoyl phosphate + L-glutamate + 2 ADP + phosphate + 2 H(+) [RHEA:18633]
  hydrogencarbonate + NH4(+) + 2 ATP = carbamoyl phosphate + 2 ADP + phosphate + 2 H(+) [RHEA:18029]
Step 2 of 3: aspartate carbamoyltransferase (EC 2.1.3.2). Genes: pyrB (D1866_00525, A0A650CS29)
  carbamoyl phosphate + L-aspartate = N-carbamoyl-L-aspartate + phosphate + H(+) [RHEA:20013]

Sub-pathway: orotate from (S)-dihydroorotate (NAD(+) route)
Step 1 of 1: dihydroorotate dehydrogenase (NAD(+)) (EC 1.3.1.14). Genes: preA (D1866_09810, A0A650CWR9)
  (S)-dihydroorotate + NAD(+) = orotate + NADH + H(+) [RHEA:13513]

Sub-pathway: UMP from orotate
Step 1 of 2: orotate phosphoribosyltransferase (EC 2.4.2.10). Genes: pyrE (D1866_00520, A0A650CS70)
  orotidine 5'-phosphate + diphosphate = orotate + 5-phospho-alpha-D-ribose 1-diphosphate [RHEA:10380]
Step 2 of 2: orotidine-5'-phosphate decarboxylase (EC 4.1.1.23). Genes: pyrF (D1866_00515, A0A650CS79)
  orotidine 5'-phosphate + H(+) = UMP + CO2 [RHEA:11596]

Not placed at a step:
Other members. Genes: D1866_00545 (A0A650CSG5)
